MapMan bin: Protein homeostasis > ubiquitin-proteasome system > ubiquitin-fold protein conjugation > Cullin-based ubiquitylation complexes > CUL4-DDB1 E3 ubiquitin ligase complexes > substrate adaptor activities > substrate adaptor (ABD1)
Species: Sorghum bicolor
Database: MapMan bin assignment (PLAZA 5.0)
Identifier: 19.2.2.8.3.4.2
Parent bin: Protein homeostasis > ubiquitin-proteasome system > ubiquitin-fold protein conjugation > Cullin-based ubiquitylation complexes > CUL4-DDB1 E3 ubiquitin ligase complexes > substrate adaptor activities

Genes assigned to this bin (3):
- LOC8084880 (DDB1- and CUL4-associated factor 8)
- LOC8069208 (DDB1- and CUL4-associated factor 6)
- LOC110431960 (DDB1- and CUL4-associated factor 8-like)
